Nitrate reduction (assimilation) in Mycobacterium gordonae

Class: Nitrogen metabolism. Proteins placed by automatic annotation (unreviewed entries).

Member: assimilatory sulfite reductase (ferredoxin) (EC 1.8.7.1). Genes: AWC08_27555 (A0A1X1W9V4), AWC08_17810 (A0A1X1X4J4)
  hydrogen sulfide + 6 oxidized [2Fe-2S]-[ferredoxin] + 3 H2O = sulfite + 6 reduced [2Fe-2S]-[ferredoxin] + 7 H(+) [RHEA:23132]
